Threonine and Lysine Metabolism in Acidimicrobium ferrooxidans DSM 10331
Subsystem of EMBL GEMs Acidimicrobium ferrooxidans DSM 10331, a genome-scale metabolic model of Acidimicrobium ferrooxidans DSM 10331. It holds 13 reactions and 16 genes.
The model file names no subsystems; reactions are grouped by the subsystem or pathway that their identifiers have in BiGG, VMH, KEGG or MetaCyc, so a group may be only a fragment of its pathway.

- L-Aspartate + ATP ⇌ 4-Phospho-L-aspartate + ADP in the cytosol. Aspartate kinase (EC 2.7.2.4), encoded by WP_041661596.1.
- L-Aspartate 4-semialdehyde + NADP+ + Phosphate ⇌ 4-Phospho-L-aspartate + H+ + NADPH in the cytosol. Aspartate-semialdehyde dehydrogenase (EC 1.2.1.11), encoded by WP_012784201.1.
- L-Allo-threonine + NADP+ ⇌ L-2-Amino-3-oxobutanoate + H+ + NADPH in the cytosol. L-allo-threonine dehydrogenase (EC 1.1.1.381), encoded by WP_015798773.1.
- L-Homoserine + NADP+ ⇌ L-Aspartate 4-semialdehyde + H+ + NADPH in the cytosol. Homoserine dehydrogenase (NADPH) (EC 1.1.1.3), encoded by WP_015799204.1.
- L-Aspartate 4-semialdehyde + Pyruvate → 2,3-Dihydrodipicolinate + H+ + 2 H2O in the cytosol. Dihydrodipicolinate synthase, encoded by WP_049755521.1.
- 2,3-Dihydrodipicolinate + H+ + NADPH → NADP+ + 2,3,4,5-Tetrahydrodipicolinate in the cytosol. Dihydrodipicolinate reductase (NADPH) (EC 1.3.1.26), encoded by WP_015798094.1.
- H2O + Succinyl-CoA + 2,3,4,5-Tetrahydrodipicolinate → CoA + N-Succinyl-2-L-amino-6-oxoheptanedioate in the cytosol. Tetrahydrodipicolinate succinylase (EC 2.3.1.117), encoded by WP_015798109.1.
- 2-Oxoglutarate + N-Succinyl-LL-2,6-diaminoheptanedioate ⇌ L-Glutamate + N-Succinyl-2-L-amino-6-oxoheptanedioate in the cytosol. Succinyldiaminopimelate transaminase (EC 2.6.1.17), encoded by WP_015798108.1 or WP_015798367.1 or WP_015799315.1.
- ATP + L-Homoserine → ADP + H+ + O-Phospho-L-homoserine in the cytosol. Homoserine kinase (EC 2.7.1.39), encoded by WP_015798099.1.
- H2O + O-Phospho-L-homoserine → Phosphate + L-Threonine in the cytosol. Threonine synthase (EC 4.2.3.1), encoded by WP_015799203.1 or WP_015799239.1.
- H2O + N-Succinyl-LL-2,6-diaminoheptanedioate → LL-2,6-Diaminoheptanedioate + Succinate in the cytosol. Succinyl-diaminopimelate desuccinylase (EC 3.5.1.18), encoded by WP_015798110.1.
- LL-2,6-Diaminoheptanedioate ⇌ Meso-2,6-Diaminoheptanedioate in the cytosol. Diaminopimelate epimerase (EC 5.1.1.7), encoded by WP_083769215.1.
- Meso-2,6-Diaminoheptanedioate + H+ → CO2 + L-Lysine in the cytosol. Diaminopimelate decarboxylase (EC 4.1.1.20), encoded by WP_015799205.1.